Organism: Leptospira alstonii serovar Pingchang str. 80-412. Proteins placed by automatic annotation (unreviewed entries).

Member: apolipoprotein N-acyltransferase (EC 2.3.1.269). Genes: lnt (LEP1GSC193_0837, T0H386), lnt (LEP1GSC193_3289, T0H9V5)
  N-terminal S-1,2-diacyl-sn-glyceryl-L-cysteinyl-[lipoprotein] + a glycerophospholipid = N-acyl-S-1,2-diacyl-sn-glyceryl-L-cysteinyl-[lipoprotein] + a 2-acyl-sn-glycero-3-phospholipid + H(+) [RHEA:48228]

Pathway: lipoprotein biosynthesis (N-acyl transfer) (protein modification) in Leptospira alstonii serovar Pingchang str. 80-412.
